One subsystem of Path2Models BMID000000142311, a genome-scale metabolic model of Francisella noatunensis subsp. orientalis (strain Toba 04): 6 reactions and 7 genes.
The model assigns no subsystems; reactions are grouped by the KEGG pathway of their KEGG reaction, so a group may be only a fragment of its pathway. Arrows are two-way because the pipeline did not curate directions.

- H2O + L-glutamine zwitterion ⇌ NH4(+) + L-glutamate in the intracellular. L-Glutamine amidohydrolase (EC 1.4.1.13, 1.4.7.1, 3.5.1.2, 3.5.1.38, 4.3.3.6, 6.3.5.4, 6.3.5.5), encoded by OOM_0152 or OOM_0153.
- H2O + NADP(+) + L-glutamate ⇌ H(+) + NH4(+) + 2-oxoglutarate + NADPH in the intracellular. L-Glutamate:NADP+ oxidoreductase (deaminating) (EC 1.4.1.13, 1.4.1.2, 1.4.1.3, 1.4.1.4), encoded by OOM_0696 or OOM_0398 or OOM_1718.
- H2O + NAD(+) + L-glutamate ⇌ H(+) + NADH(2-) + NH4(+) + 2-oxoglutarate in the intracellular. L-glutamate:NAD+ oxidoreductase (deaminating) (EC 1.4.1.2, 1.4.1.3, 1.4.1.4), encoded by OOM_0696 or OOM_0398 or OOM_1718.
- NH4(+) + D-glutamate ⇌ D-glutamine + H2O in the intracellular. D-Glutamine amidohydrolase (EC 3.5.1.2, 3.5.1.35, 3.5.1.38), encoded by OOM_0152.
- L-glutamate ⇌ D-glutamate in the intracellular. glutamate racemase (EC 5.1.1.3), encoded by OOM_1659.
- H(+) + UDP-N-acetylmuramoyl-L-alaninate(3-) + ADP + phosphate ⇌ ATP + L-alanine zwitterion + UDP-N-acetyl-alpha-D-muramate in the intracellular. UDP-N-acetylmuramate:L-alanine ligase (ADP-forming) (EC 6.3.2.8), encoded by OOM_0053.

Genes: OOM_0696, OOM_0398, OOM_1718, OOM_0152, OOM_0153, OOM_0053, OOM_1659

Subsystem: D-Glutamine and D-glutamate metabolism